Organism: Arachis ipaensis
Source: PlantRegMap (part 1 of 3)
Method: promoter scan with the factor's binding motif, no further support

Genes with the motif in their promoter (4847):
Araip.W6PBK, Araip.Q6G4D, Araip.E35DJ, Araip.5T8QE, Araip.R3ZHD, Araip.XG2Y6, Araip.T66PS, Araip.2KR54, Araip.FAS21, Araip.81BIN, Araip.60G2Q, Araip.YLK5I, Araip.K0Q5S, Araip.E5IQA, Araip.66SHJ, Araip.F1S86, Araip.T4J1X, Araip.E5QEE, Araip.CI7XF, Araip.78TK8, Araip.P423B, Araip.T17TA, Araip.R66H9, Araip.43WXS, Araip.U7QL7,
Araip.9K0V2, Araip.70JVC, Araip.R6M68, Araip.86J2T, Araip.VH74R, Araip.TJ4SX, Araip.F7Q4D, Araip.U9P84, Araip.KDC0M, Araip.WG5H4, Araip.UK95H, Araip.4S6LK, Araip.QT7TP, Araip.CXF88, Araip.QMS45, Araip.VA7HF, Araip.23JR9, Araip.IC54M, Araip.E5JYQ, Araip.HU4GC, Araip.RG2CK, Araip.6P3J9, Araip.D3HLX, Araip.2V8N0, Araip.JF41K,
Araip.YHS9D, Araip.8VD59, Araip.G9MHW, Araip.KC6NA, Araip.F54I9, Araip.9297Z, Araip.W5ZI5, Araip.E4D1J, Araip.CFP2Q, Araip.FEY2H, Araip.ASJ70, Araip.87MIE, Araip.V8FQ3, Araip.SM231, Araip.PS43L, Araip.EBX1A, Araip.N54TA, Araip.V6GGV, Araip.BGP1E, Araip.QDR3M, Araip.E2YUD, Araip.N6W5R, Araip.Z4PZR, Araip.F787E, Araip.KU3NI,
Araip.05JE5, Araip.TJ4SI, Araip.QK8JP, Araip.MGL3T, Araip.H0ERG, Araip.03SRG, Araip.P48HV, Araip.HY2YI, Araip.KKB7D, Araip.I5W5M, Araip.CAF5B, Araip.F59A9, Araip.JZD7M, Araip.1G7R0, Araip.RL3D3, Araip.28RIT, Araip.2A6VZ, Araip.H1VEE, Araip.AK5TZ, Araip.167J0, Araip.IWD6R, Araip.1QH3U, Araip.VPV02, Araip.CJ5QS, Araip.25URQ,
Araip.EY4RG, Araip.Y0XXQ, Araip.VEX1J, Araip.0PA69, Araip.EUB5W, Araip.8U690, Araip.W2FAF, Araip.K06VT, Araip.BY8AD, Araip.59LK4, Araip.J82UY, Araip.8F4YI, Araip.E87WN, Araip.EU4C8, Araip.WL151, Araip.JG3WL, Araip.UI1ED, Araip.LDA8W, Araip.G4K6Y, Araip.SD4P3, Araip.RJJ5V, Araip.489C1, Araip.GLT9E, Araip.LD17Y, Araip.74TQE,
Araip.R1MQB, Araip.5QC18, Araip.A1RD2, Araip.Q6R0G, Araip.B3QST, Araip.VM0ZL, Araip.72Z7N, Araip.UYL8S, Araip.35TTL, Araip.N3NU2, Araip.EV6KP, Araip.BTV23, Araip.AWH6P, Araip.TR27J, Araip.YYN4N, Araip.31342, Araip.Y2DWL, Araip.GSF51, Araip.LW1XW, Araip.9N4U7, Araip.FTW55, Araip.2W5R5, Araip.EFT8Q, Araip.45E81, Araip.UIK9P,
Araip.7AV6U, Araip.RC5I3, Araip.HXZ5T, Araip.8X7VT, Araip.VA4BB, Araip.B6FIN, Araip.8NU0U, Araip.E5CFM, Araip.15DK3, Araip.N7MDU, Araip.2B53H, Araip.K7YE2, Araip.ZW0M0, Araip.7X1IR, Araip.X0K65, Araip.Y6GWP, Araip.RUQ6N, Araip.LHF66, Araip.41WUZ, Araip.P2MP0, Araip.RV49X, Araip.X44XR, Araip.K6MH0, Araip.7H3IJ, Araip.4I9DT,
Araip.NW94S, Araip.UAJ2D, Araip.P64B2, Araip.51M35, Araip.VVF66, Araip.T62CA, Araip.ZSU41, Araip.BGX3R, Araip.B3ACN, Araip.CW34G, Araip.93CKA, Araip.YTM8V, Araip.MQ6LT, Araip.ER5AW, Araip.4LM6C, Araip.B43HB, Araip.IE5FR, Araip.9F1J3, Araip.62QZC, Araip.LN188, Araip.6GF41, Araip.Y0TCW, Araip.R16ZU, Araip.SZ7Q5, Araip.SG3VK,
Araip.IS5C9, Araip.ZMF9E, Araip.1309E, Araip.AQ4E4, Araip.40JWQ, Araip.3C7BI, Araip.D8MNS, Araip.R8FCB, Araip.XX6C6, Araip.TH9KW, Araip.DF4Y7, Araip.55T5Q, Araip.0Y9WP, Araip.7T6EN, Araip.24XA5, Araip.TI9DK, Araip.1G1M0, Araip.LUF64, Araip.XE5HE, Araip.ZN4DN, Araip.PGX8V, Araip.8QR0J, Araip.2UE7A, Araip.ZCD0U, Araip.U2B8S,
Araip.WJJ9F, Araip.Z3VQJ, Araip.5Y1QQ, Araip.PIP5Q, Araip.XKW6H, Araip.Z3CXG, Araip.8WM7T, Araip.YV6BB, Araip.YKW8W, Araip.N2N62, Araip.DJW3D, Araip.L6U69, Araip.EV3K6, Araip.S3SMK, Araip.3P5TL, Araip.P2A3Z, Araip.TSF8M, Araip.VE8UD, Araip.TL8KH, Araip.YWJ8D, Araip.6F20R, Araip.7PD4P, Araip.NG4UX, Araip.5PK3U, Araip.68HT0,
Araip.B0B98, Araip.BT7D6, Araip.GJN4Y, Araip.SM08A, Araip.QV428, Araip.U5HEI, Araip.41984, Araip.GK5ZX, Araip.LL4QG, Araip.MSC4K, Araip.2Q989, Araip.S2IXN, Araip.L2PGS, Araip.YL02L, Araip.U9EW5, Araip.P9NAH, Araip.93W5W, Araip.PS60B, Araip.ZN2ML, Araip.PW588, Araip.LYY2P, Araip.DU22K, Araip.09JM8, Araip.6X1MS, Araip.1Y485,
Araip.UAV2U, Araip.D23TI, Araip.2H071, Araip.Q38L7, Araip.P6MBI, Araip.68E16, Araip.E9M4U, Araip.136M0, Araip.77WYN, Araip.J07QT, Araip.C5TMY, Araip.2M3QM, Araip.YQ59W, Araip.0B1SG, Araip.U4Z8Q, Araip.0F55Y, Araip.UGA40, Araip.XGG8C, Araip.GNX8T, Araip.C61NX, Araip.A8CV7, Araip.IHI8C, Araip.FGK8H, Araip.JIB02, Araip.UDU9G,
Araip.L6IES, Araip.XV3D7, Araip.L5QLD, Araip.V6XPZ, Araip.J4V2H, Araip.LQ06Q, Araip.Q27FJ, Araip.0T8DC, Araip.CA25T, Araip.WNU1M, Araip.WLV74, Araip.B68MG, Araip.C4HFA, Araip.ACB5V, Araip.LK4JG, Araip.2B69S, Araip.CQ3T4, Araip.4B8IV, Araip.Z2BGS, Araip.IG434, Araip.4G3PJ, Araip.CU55V, Araip.DU7ST, Araip.L9JVL, Araip.U7IME,
Araip.D2TMU, Araip.XX985, Araip.F5A77, Araip.3F9W2, Araip.6FX4N, Araip.5DF3C, Araip.68N5F, Araip.CF3L2, Araip.WP65K, Araip.LKW41, Araip.S5CA7, Araip.LN51E, Araip.7P2V7, Araip.H8FRU, Araip.N8YQR, Araip.3P8WL, Araip.6BF06, Araip.79MQ6, Araip.33UL3, Araip.2Y16N, Araip.S2KWM, Araip.525AQ, Araip.2T08L, Araip.MW13W, Araip.Y561F,
Araip.N06CN, Araip.GW6DK, Araip.5JB56, Araip.JVR50, Araip.389AW, Araip.TZV58, Araip.TSM4K, Araip.KS0XE, Araip.YC14V, Araip.K9352, Araip.217TR, Araip.T8S1F, Araip.7C3J5, Araip.G3AL4, Araip.SD6FV, Araip.5X62T, Araip.868JW, Araip.C0Z69, Araip.IN8QT, Araip.J9L15, Araip.JA46J, Araip.1K2P7, Araip.V2QC7, Araip.08FP4, Araip.E2U1G,
Araip.LRV99, Araip.00EG6, Araip.CU5DC, Araip.B4G2A, Araip.B0DLA, Araip.K03PB, Araip.2Q9MF, Araip.W4RXR, Araip.UC7G4, Araip.9P3Y0, Araip.6X4GW, Araip.5BW1N, Araip.99EKN, Araip.B0NA7, Araip.A1J22, Araip.L7XU7, Araip.AB9AG, Araip.SE9XW, Araip.371ZH, Araip.HX3N0, Araip.451UD, Araip.04GN0, Araip.UEL7I, Araip.4I1KW, Araip.YZ8FQ,
Araip.U2A53, Araip.D7MXM, Araip.07AWV, Araip.X547G, Araip.44QNB, Araip.AG5MM, Araip.JK5ZE, Araip.A5C61, Araip.QXG88, Araip.S9FRK, Araip.H4YUS, Araip.0446X, Araip.Z65SS, Araip.0D7M1, Araip.R2KG3, Araip.X9CTW, Araip.EJ22R, Araip.DSI6F, Araip.J4B7N, Araip.Q07GT, Araip.2GH89, Araip.62X8T, Araip.0AR95, Araip.FW2PX, Araip.WH1S2,
Araip.CDY30, Araip.B03KK, Araip.MX0E0, Araip.9B5MM, Araip.P4X64, Araip.T80ZY, Araip.D9ZTG, Araip.T16S7, Araip.19KHH, Araip.QHS2D, Araip.A2TED, Araip.ES5EJ, Araip.G0RMK, Araip.J8W35, Araip.2C3K4, Araip.HHA22, Araip.2ZR5R, Araip.V8WFA, Araip.L05X9, Araip.UI3EN, Araip.Z1KS6, Araip.F9GZL, Araip.29G3G, Araip.11RAE, Araip.1CV02,
Araip.CV94V, Araip.32MBN, Araip.S2G3B, Araip.CXG57, Araip.BQ49V, Araip.1JM0U, Araip.RG4Q1, Araip.NTQ7I, Araip.EKB65, Araip.VU3PC, Araip.15A3P, Araip.MBN8Q, Araip.BGV7N, Araip.09S39, Araip.Q2JEB, Araip.8NY60, Araip.EN23F, Araip.C1BEJ, Araip.G779L, Araip.ET44L, Araip.I7Z34, Araip.1I1JH, Araip.FF1CZ, Araip.Y9TB6, Araip.H1DVX,
Araip.P38YN, Araip.GFL5T, Araip.595E7, Araip.BIA41, Araip.RL5AM, Araip.U5I4Z, Araip.IE0KR, Araip.45PGJ, Araip.6L5KM, Araip.YF2QF, Araip.WV9NZ, Araip.64WT2, Araip.Z0HFB, Araip.X62AY, Araip.5Z5XD, Araip.G7GBL, Araip.DB55X, Araip.KRL84, Araip.ET1JZ, Araip.EQ13R, Araip.HXS8I, Araip.MJT6H, Araip.QT62B, Araip.U9L4N, Araip.XI66D,
Araip.W88DQ, Araip.XHJ6W, Araip.B3AFK, Araip.7JX0P, Araip.Y6HJP, Araip.S6815, Araip.0P2W0, Araip.GC0FX, Araip.LV6XR, Araip.BI4U4, Araip.CX2J8, Araip.RN2RB, Araip.XC60F, Araip.VAD3A, Araip.BUM43, Araip.WEQ20, Araip.AE0X8, Araip.88UBN, Araip.GYV1E, Araip.80V92, Araip.HV372, Araip.Z9YCY, Araip.CU8L0, Araip.NB7HU, Araip.P959S,
Araip.35NZV, Araip.64CK2, Araip.Z9FN3, Araip.P8XPQ, Araip.BV4C5, Araip.743DK, Araip.B8Y5M, Araip.VRW97, Araip.58ESP, Araip.MCW46, Araip.3ND6D, Araip.L18PL, Araip.Q2U36, Araip.QZ9JJ, Araip.HIL9C, Araip.NB5U6, Araip.9DY03, Araip.Q5AHE, Araip.XTH1V, Araip.FXV2Z, Araip.B8IIA, Araip.VL48N, Araip.5X1E3, Araip.NN4C8, Araip.RGM9H,
Araip.0HT7P, Araip.A3T8C, Araip.6Q4TC, Araip.VRX0G, Araip.T6ILJ, Araip.RME2N, Araip.0V7S5, Araip.2G6IA, Araip.DL3JN, Araip.JXN07, Araip.GEB4W, Araip.GS20D, Araip.A522U, Araip.HW618, Araip.JVL4R, Araip.L74FF, Araip.FRN81, Araip.7D99U, Araip.I6YVE, Araip.PE3Y1, Araip.I7UCD, Araip.U20S9, Araip.LD73U, Araip.X4HLT, Araip.MWX33,
Araip.7D96E, Araip.VAQ9Z, Araip.Z2RR8, Araip.44BPP, Araip.U5NKT, Araip.ZS3D5, Araip.D0907, Araip.U9QE5, Araip.YBU40, Araip.3Q5XK, Araip.B6JKY, Araip.F7DS8, Araip.S49NH, Araip.DX9NS, Araip.A2NMU, Araip.KI3IL, Araip.KIA1S, Araip.F20IY, Araip.AHJ9J, Araip.ATM1V, Araip.4V1C3, Araip.LU306, Araip.J01VA, Araip.P0JZP, Araip.M1IU9,
Araip.QJ7G3, Araip.8J9ZD, Araip.4TC7P, Araip.A674Q, Araip.86YQJ, Araip.G5FKZ, Araip.R2VR0, Araip.0BK05, Araip.JJ633, Araip.S31HP, Araip.PS29Z, Araip.W0CFB, Araip.51W2D, Araip.SBC75, Araip.T4UIP, Araip.6GD3B, Araip.T85EQ, Araip.B2ESJ, Araip.28FH4, Araip.GS5D1, Araip.Y8KZ0, Araip.WGC44, Araip.I06DN, Araip.9NQ1F, Araip.6R7MF,
Araip.D7597, Araip.4R068, Araip.034K0, Araip.70P3T, Araip.FG6VG, Araip.V9UEK, Araip.Y9DNT, Araip.2NW5M, Araip.ZZ89Q, Araip.V2N95, Araip.7U0H8, Araip.KYJ1N, Araip.M1Q3E, Araip.678U4, Araip.8RI0M, Araip.FS3T1, Araip.LIT8I, Araip.B6USA, Araip.5Z2JS, Araip.UM5IV, Araip.1T7VU, Araip.4E761, Araip.KW03I, Araip.EIZ3H, Araip.5S7ST,
Araip.QK1BG, Araip.P5QZT, Araip.W1B6L, Araip.H0HXP, Araip.096J9, Araip.4VQ8R, Araip.T9J4F, Araip.Y66U1, Araip.BNQ7D, Araip.E55CH, Araip.W6AR2, Araip.X1P4Z, Araip.E5HJE, Araip.E7ENS, Araip.97TWR, Araip.YK7C2, Araip.L1KN4, Araip.HV0SL, Araip.1SH3C, Araip.XNS5U, Araip.R54U3, Araip.6AV95, Araip.NGQ0A, Araip.504QE, Araip.9VV1K,
Araip.3W1KE, Araip.INF0Z, Araip.96GUU, Araip.MN9HK, Araip.W6I1W, Araip.LM8R6, Araip.ZD3PG, Araip.P0HDP, Araip.E56RB, Araip.H0MMX, Araip.6983Z, Araip.V6GJM, Araip.DW2B6, Araip.Z5XRR, Araip.7W8HP, Araip.DM9DF, Araip.552HZ, Araip.L5R5Y, Araip.328GZ, Araip.0BH7D, Araip.3PY7U, Araip.6G8SW, Araip.62CUG, Araip.9V0W5, Araip.Y2FFL,
Araip.344D4, Araip.5WM90, Araip.14XRX, Araip.Y5JHT, Araip.AF6YY, Araip.94LC8, Araip.Y03QP, Araip.88TVT, Araip.P1J2H, Araip.I5GFF, Araip.JAJ4W, Araip.XR1MP, Araip.TQ565, Araip.HC4VG, Araip.EBV68, Araip.M45ZU, Araip.3VQ3K, Araip.13XDD, Araip.T1T8F, Araip.G5GP5, Araip.I7WTL, Araip.HPX5B, Araip.YT4TB, Araip.J7LWY, Araip.K4DDZ,
Araip.PQ8UZ, Araip.ZD3SC, Araip.34HCR, Araip.S0NGD, Araip.GD3XI, Araip.MGF6M, Araip.B8M81, Araip.T587R, Araip.F6883, Araip.4D0TN, Araip.N3W5S, Araip.ED8IZ, Araip.IK3M2, Araip.3K90H, Araip.SCT8D, Araip.26ZIU, Araip.7P6TN, Araip.M5XPY, Araip.57LQ6, Araip.U0W6U, Araip.H9Z2N, Araip.K8H4V, Araip.I0RMF, Araip.S5UMB, Araip.M4W0E,
Araip.6PV1Y, Araip.QJ6DW, Araip.VYF8F, Araip.154H4, Araip.R96TM, Araip.906NZ, Araip.T513R, Araip.VP2HF, Araip.P4BJL, Araip.Z5333, Araip.DGU7J, Araip.C1AWR, Araip.9VI82, Araip.V3BC8, Araip.37TH3, Araip.9J3I9, Araip.T6RT3, Araip.Y7J13, Araip.V6HHH, Araip.C32PD, Araip.S526H, Araip.W6TLM, Araip.F3V4B, Araip.RV8TN, Araip.BT4VK,
Araip.IG5LE, Araip.E0DRL, Araip.RIG0T, Araip.PZC5Y, Araip.CCC7E, Araip.X8LEZ, Araip.TL6DI, Araip.JK9NT, Araip.8Z9LN, Araip.N3PPE, Araip.SB4NX, Araip.J5DRE, Araip.57QZ1, Araip.249LQ, Araip.YP7EU, Araip.AE3J6, Araip.8UW4J, Araip.H1H0R, Araip.4M266, Araip.18K24, Araip.64HDA, Araip.Q1BR2, Araip.KL1XX, Araip.PDR5P, Araip.1C4JI,
Araip.3QB8M, Araip.3UV4G, Araip.34SUH, Araip.M498N, Araip.23W53, Araip.SEZ68, Araip.9SU7S, Araip.DTP3X, Araip.8Y1FC, Araip.K8CUM, Araip.A74JQ, Araip.ZW87C, Araip.QF3KN, Araip.ZDP8D, Araip.BMT5Q, Araip.QY1X6, Araip.X4M23, Araip.8G34G, Araip.LPX0J, Araip.FK1K7, Araip.9D7FV, Araip.A5M38, Araip.47T77, Araip.ZVT0R, Araip.HBJ8U,
Araip.8G26U, Araip.N20IE, Araip.VDJ8E, Araip.HX6LY, Araip.J7793, Araip.29TIB, Araip.S4N03, Araip.FMV0I, Araip.8IH70, Araip.3Z54F, Araip.NP5CT, Araip.74301, Araip.YLK1G, Araip.TK361, Araip.US23B, Araip.J262V, Araip.4L18R, Araip.P5I6R, Araip.RC9RM, Araip.W8KP6, Araip.GXZ8V, Araip.RID67, Araip.88P7F, Araip.44VI4, Araip.E7I7Z,
Araip.UKM5Q, Araip.LA8PT, Araip.X0A7H, Araip.P3BPG, Araip.J17WG, Araip.TD549, Araip.6T35D, Araip.DK3E3, Araip.X4RRJ, Araip.P7C7F, Araip.YX4JN, Araip.S6LSH, Araip.VW462, Araip.7AL8W, Araip.BPW99, Araip.5XQ3P, Araip.PLB46, Araip.L3N8P, Araip.9CT8F, Araip.IM09N, Araip.N1JNC, Araip.03MS6, Araip.6Q19X, Araip.Q3F5T, Araip.SPY3R,
Araip.XCN0X, Araip.FH04V, Araip.UV61I, Araip.41K7Q, Araip.BC2TL, Araip.3B1HB, Araip.J6E5W, Araip.26F7E, Araip.VN23T, Araip.1U2ID, Araip.SJG93, Araip.LVJ4W, Araip.W50YA, Araip.C1CL6, Araip.0DJ5J, Araip.P7XGH, Araip.I5TUP, Araip.X44YM, Araip.MY2WL, Araip.MB2BC, Araip.G8XIB, Araip.MH65U, Araip.SZ648, Araip.32WMX, Araip.6P2F9,
Araip.S9L2E, Araip.U5TCM, Araip.B8IM4, Araip.X3I39, Araip.UGL36, Araip.Z3RDC, Araip.L6ZDS, Araip.7I1D0, Araip.MR9E7, Araip.GQ95T, Araip.DAC9M, Araip.TS829, Araip.4R4C1, Araip.XI3RH, Araip.0M43E, Araip.3U033, Araip.DY78T, Araip.S3TK4, Araip.ZD4VN, Araip.NQG7X, Araip.L4MLP, Araip.SN28B, Araip.QG924, Araip.P4UU9, Araip.J8RHM,
Araip.K1SZB, Araip.315ZU, Araip.PG39S, Araip.HC89W, Araip.457NK, Araip.BYN0W, Araip.L7P2A, Araip.Z61A6, Araip.YF2HP, Araip.Q2LZS, Araip.YIG64, Araip.5J7CQ, Araip.F2IB2, Araip.Y7ARM, Araip.RYT6F, Araip.E8GDT, Araip.4G4HV, Araip.P7KNR, Araip.N2ZEF, Araip.57X9L, Araip.2FZ0F, Araip.NT8KP, Araip.ZG61K, Araip.UQ5NH, Araip.E3P4S,
Araip.P1C29, Araip.R4DPZ, Araip.N12FG, Araip.26X04, Araip.UML46, Araip.SJM7K, Araip.CL7PQ, Araip.TB3VB, Araip.021VS, Araip.M9SP4, Araip.E82PA, Araip.T3NYK, Araip.1D0HT, Araip.D4EPK, Araip.V01DZ, Araip.KBW2A, Araip.P4TWL, Araip.D2SBD, Araip.T0IC7, Araip.RWY0R, Araip.254H4, Araip.CS6U0, Araip.U2BNZ, Araip.W3SNY, Araip.Z3YEK,
Araip.9E22S, Araip.K90VM, Araip.735YD, Araip.M7NVA, Araip.85R94, Araip.72PKR, Araip.6J3MX, Araip.46U9C, Araip.CT5Q3, Araip.479NK, Araip.UDY7U, Araip.50XHI, Araip.X57F0, Araip.FIM7V, Araip.1V89E, Araip.IV1BT, Araip.TQ37A, Araip.LH5AE, Araip.TZ9C1, Araip.9P7H7, Araip.NV5LW, Araip.QA4T6, Araip.20WLX, Araip.291XB, Araip.P307S,
Araip.S2QEB, Araip.L6UXW, Araip.BVW1D, Araip.N2T8W, Araip.793V0, Araip.A24ZP, Araip.L8LJI, Araip.MJE46, Araip.N7RGK, Araip.EEF42, Araip.P35BF, Araip.EJU2C, Araip.V8UME, Araip.M5UI9, Araip.UWF1Y, Araip.H63QD, Araip.817H3, Araip.UTP62, Araip.30DEX, Araip.EK5AY, Araip.P20NI, Araip.S6XA0, Araip.EI6Q1, Araip.0Z5TL, Araip.8YS8Y,
Araip.YVY91, Araip.7PF4W, Araip.MKP94, Araip.3JL07, Araip.Y1ZA6, Araip.74WX2, Araip.R34A5, Araip.11BKV, Araip.ZR9MG, Araip.IWB42, Araip.AG1F8, Araip.YN96J, Araip.NME8Q, Araip.JYD7I, Araip.Z8IAR, Araip.F6KFZ, Araip.84ACM, Araip.HW0UX, Araip.G77MB, Araip.G145S, Araip.9ZC2Y, Araip.NPU4T, Araip.RNU2D, Araip.C4716, Araip.EP8AA,
Araip.6M1AT, Araip.SS8AF, Araip.18NRB, Araip.R14UD, Araip.6G8F4, Araip.0U7T7, Araip.FV3I5, Araip.9HP8I, Araip.66C7B, Araip.MD5N8, Araip.E9VBH, Araip.108MH, Araip.4F7TS, Araip.39QP6, Araip.LEP4V, Araip.8FX6X, Araip.10KZ6, Araip.A8VCA, Araip.TC6RM, Araip.PHQ92, Araip.2JM6B, Araip.RY956, Araip.4BS8L, Araip.9D23M, Araip.HPY1T,
Araip.IR5FI, Araip.5583C, Araip.W5A5B, Araip.X11II, Araip.NYT7M, Araip.4Y2LM, Araip.CL10A, Araip.QI8AG, Araip.HZ0DX, Araip.JY4UI, Araip.5UW3J, Araip.ZEH5L, Araip.KTN2B, Araip.GXX56, Araip.PF8P0, Araip.L5ERK, Araip.CP2BE, Araip.IN01B, Araip.9TZ5R, Araip.7612V, Araip.KZ32L, Araip.5TZ2R, Araip.M9MX4, Araip.YI9YW, Araip.71XM6,
Araip.MLM3Z, Araip.BZW38, Araip.ZM731, Araip.BF9RD, Araip.YYN82, Araip.Y9IEH, Araip.E24Q0, Araip.ATR02, Araip.B227D, Araip.UGY6I, Araip.NBN2T, Araip.N1V8H, Araip.GX9NA, Araip.HYS4G, Araip.IN8ZX, Araip.Q34LR, Araip.G36CR, Araip.HW8E3, Araip.28WNV, Araip.S3VDQ, Araip.89SBE, Araip.ZU8AU, Araip.CJ98I, Araip.HGI6C, Araip.T7KEI,
Araip.WXT88, Araip.II3JM, Araip.636I7, Araip.VMH3J, Araip.2FR4G, Araip.RD8ZG, Araip.W7WNB, Araip.P7LXV, Araip.72NB4, Araip.XM71J, Araip.S4KVV, Araip.QSW9C, Araip.DAL9A, Araip.JB832, Araip.I4QMN, Araip.WXB7T, Araip.GVK2U, Araip.3K91H, Araip.2NP4Y, Araip.Z71PW, Araip.E13P0, Araip.XMF43, Araip.NR4UL, Araip.WTN01, Araip.B7TTA,
Araip.4FJ07, Araip.MM7JP, Araip.1FS1X, Araip.8X6BU, Araip.YC2IS, Araip.61MS0, Araip.RNY3D, Araip.RR209, Araip.42F8E, Araip.BBT8B, Araip.88WMM, Araip.0IL8D, Araip.W5NDF, Araip.S90FS, Araip.FFK4T, Araip.JJ5F2, Araip.Y9U6T, Araip.PI3IW, Araip.C4L8E, Araip.TH463, Araip.3JS6L, Araip.J80SY, Araip.N5E8F, Araip.0BG2F, Araip.8K3LN,
Araip.EXE0R, Araip.E9736, Araip.UC3Z2, Araip.1H4V2, Araip.DU07C, Araip.K37HZ, Araip.E28SC, Araip.TU273, Araip.JYE48, Araip.LCN4A, Araip.PP2EC, Araip.JRR2K, Araip.W2VCR, Araip.94AE5, Araip.3J1CF, Araip.S39GR, Araip.MRY1N, Araip.J9YKA, Araip.XPE0S, Araip.I0MKD, Araip.QC5K1, Araip.ZQQ7K, Araip.EK6VJ, Araip.K9J6Y, Araip.FZW6D,
Araip.Q58BJ, Araip.IPD6U, Araip.R3LDD, Araip.FC9FG, Araip.JHT8J, Araip.9MB7S, Araip.342UY, Araip.5RQ6Z, Araip.195MJ, Araip.NLK0L, Araip.90UF2, Araip.YK85W, Araip.W8Y03, Araip.S4TMD, Araip.17Z7K, Araip.CU2QD, Araip.IT6Z9, Araip.ZWQ00, Araip.G1GMX, Araip.JB6HG, Araip.001P3, Araip.EQA46, Araip.0U7A4, Araip.B2WGG, Araip.M7L7S,
Araip.HJD15, Araip.B9NAQ, Araip.K7RQS, Araip.KRT2F, Araip.HU6I5, Araip.ZU7PK, Araip.I6HFL, Araip.NB6VC, Araip.LL96K, Araip.30SVG, Araip.SDH1Z, Araip.HV00F, Araip.1489S, Araip.K6WV8, Araip.ZB9EL, Araip.A6QWC, Araip.IE2CE, Araip.1CM43, Araip.IJC5B, Araip.71HJP, Araip.EY4XN, Araip.9QX3K, Araip.ZH07M, Araip.8YL5Y, Araip.YC0K3,
Araip.G8VKU, Araip.5J54K, Araip.WJB94, Araip.EV8HR, Araip.RD1QQ, Araip.KB50Q, Araip.2CM48, Araip.S8ZYE, Araip.30ZGQ, Araip.XZ8LL, Araip.U8BRH, Araip.7UJ96, Araip.141LD, Araip.WG7RT, Araip.M3SVD, Araip.96WV5, Araip.PW452, Araip.EFH12, Araip.TDA5F, Araip.4H1ZU, Araip.Q3CU1, Araip.U7E6I, Araip.YCV0F, Araip.00ZAQ, Araip.U9N1U,
Araip.SPI6Z, Araip.HKC64, Araip.A74CV, Araip.K0HCY, Araip.8T38K, Araip.64VMF, Araip.P3AGE, Araip.HVS8D, Araip.DG5P9, Araip.FY8VC, Araip.T62PH, Araip.K6HB2, Araip.Y7XSD, Araip.N7IF8, Araip.MZZ92, Araip.CCM9G, Araip.8DK4U, Araip.U1PIY, Araip.R8VZC, Araip.V3N9B, Araip.25X86, Araip.D483E, Araip.S5590, Araip.XC3K1, Araip.B194V,
Araip.G43RP, Araip.SIC5N, Araip.3JL2M, Araip.LA2BG, Araip.UP653, Araip.M0GMD, Araip.Y6RP6, Araip.33P8K, Araip.E5CWX, Araip.BJM1C, Araip.KD3KX, Araip.C8DNZ, Araip.K68XK, Araip.Q1BEW, Araip.PR0RR, Araip.4J789, Araip.6M3X4, Araip.2Q3AI, Araip.2I5PU, Araip.5YB59, Araip.HLK7Q, Araip.82L4V, Araip.PN8V4, Araip.65S04, Araip.TWL6Y,
Araip.5WL30, Araip.43Q56, Araip.5K8JY, Araip.RK5WX, Araip.39FPQ, Araip.S5GVB, Araip.413CZ, Araip.VK60G, Araip.Q0QAQ, Araip.UIW35, Araip.YG8BB, Araip.93XIL, Araip.KHA2A, Araip.G9QF0, Araip.4U8SK, Araip.1J0F0, Araip.RAD53, Araip.EL06X, Araip.J2WDJ, Araip.B9SSB, Araip.H8W0A, Araip.YP7Y8, Araip.2SG7T, Araip.S60H7, Araip.CMJ6A,
Araip.2G45E, Araip.Y0GVC, Araip.HZV0K, Araip.3B3PP, Araip.91FU3, Araip.J1GQC, Araip.26P6W, Araip.NQ5HH, Araip.I37ZS, Araip.N0KBQ, Araip.B8VKR, Araip.V1MRT, Araip.8NY8J, Araip.KII4P, Araip.49FEV, Araip.KJQ40, Araip.R9Y6Y, Araip.401E7, Araip.QU06Y, Araip.1V67D, Araip.15QJ6, Araip.828C3, Araip.CSI7Z, Araip.6AW31, Araip.IM7KC,
Araip.D7GGC, Araip.RV2PL, Araip.UU0WI, Araip.1V6J8, Araip.4AW6Y, Araip.D5A51, Araip.V0N49, Araip.QUS4P, Araip.JB1PE, Araip.DI7GJ, Araip.895WI, Araip.H1GMP, Araip.5P7YD, Araip.8VN1R, Araip.6FJ5I, Araip.VQR5Z, Araip.PCN2L, Araip.L7DKR, Araip.6723L, Araip.YQW33, Araip.75ZGZ, Araip.JQ9KH, Araip.IJ0MG, Araip.MKK8M, Araip.HG981,
Araip.ZBY9B, Araip.WPE4S, Araip.WAV7Z, Araip.27R9P, Araip.DP3JP, Araip.7HW9I, Araip.Q0672, Araip.XY8ZY, Araip.MC2K9, Araip.KJN39, Araip.78G8P, Araip.AS6HF, Araip.V4FAZ, Araip.SF964, Araip.I2DE4, Araip.KS63Q, Araip.8HP2H, Araip.Q9AXS, Araip.F58WQ, Araip.YV3C1, Araip.7I1YK, Araip.1XD1R, Araip.ZSM85, Araip.S52ED, Araip.75DC1,
Araip.PK7JX, Araip.E02KZ, Araip.98RS7, Araip.PH313, Araip.6D41N, Araip.95EPU, Araip.X04AD, Araip.G1WPG, Araip.UPP50, Araip.BSR48, Araip.VX3FG, Araip.DU3BQ, Araip.Q8LFT, Araip.03QGA, Araip.V9LL2, Araip.M4D5S, Araip.IHG6N, Araip.035WT, Araip.KA3V7, Araip.U2V21, Araip.Q5L8G, Araip.2R3UE, Araip.56KW8, Araip.KEH9S, Araip.TQ3UR,
Araip.Y9DP8, Araip.20970, Araip.8C9BN, Araip.45X5I, Araip.63HRP, Araip.VFX6B, Araip.SI63P, Araip.L6IGS, Araip.HBA33, Araip.TVN8Z, Araip.0D3YW, Araip.UDC3Q, Araip.U9FE3, Araip.PGB0K, Araip.2T8Z2, Araip.AH1WN, Araip.TUL3I, Araip.ZCQ9K, Araip.C4EXT, Araip.DTV70, Araip.FJ1BH, Araip.YDW72, Araip.MLK6S, Araip.TV5CN, Araip.5S7CC,
Araip.KVR5X, Araip.89241, Araip.XS0WA, Araip.IL4UW, Araip.HXU7B, Araip.M2V13, Araip.IEQ0L, Araip.7L108, Araip.LN2F3, Araip.V0WP4, Araip.18B0N, Araip.Y1FMZ, Araip.QV2XV, Araip.PFR27, Araip.24M2Q, Araip.WF303, Araip.96VPP, Araip.WH0MC, Araip.A0YGN, Araip.9BR29, Araip.A10FJ, Araip.WYM3Y, Araip.7QY5M, Araip.BP58N, Araip.I31NY,
Araip.RR1YI, Araip.0E1MX, Araip.BP9R5, Araip.R5FZT, Araip.F1YWI, Araip.V75FF, Araip.K85GL, Araip.K8S7D, Araip.PE7UC, Araip.BD5AY, Araip.FR6UM, Araip.AB7EL, Araip.C9LY9, Araip.FJA42, Araip.BJK02, Araip.58NSN, Araip.X496W, Araip.DDT4X, Araip.38EJ9, Araip.3D1R2, Araip.HS982, Araip.TP226, Araip.AG52C, Araip.X903E, Araip.MP4SQ,
Araip.59ZNY, Araip.Q2VVS, Araip.TE92A, Araip.8508H, Araip.71CS3, Araip.1Z76L, Araip.PK345, Araip.4C4UG, Araip.C8IBG, Araip.4L2W6, Araip.6I5RA, Araip.XZ7E2, Araip.T7I1X, Araip.Z5PVT, Araip.07JXH, Araip.RQ7WK, Araip.DWY4Y, Araip.B4ZQA, Araip.716ZS, Araip.AS7FB, Araip.IPX7T, Araip.TAU2C, Araip.LS077, Araip.2XT6U, Araip.IYZ3X,
Araip.LYI86, Araip.6R1B8, Araip.40IRE, Araip.E8UKB, Araip.LL1Z0, Araip.IUG52, Araip.KFN6P, Araip.3RV82, Araip.3M688, Araip.Y4C54, Araip.C5P37, Araip.RN02Z, Araip.X9ZFP, Araip.64A0F, Araip.FG09W, Araip.04KZI, Araip.NV9VZ, Araip.LXK9L, Araip.NYM6Q, Araip.NUB09, Araip.8BP1U, Araip.WU7FZ, Araip.VW2EE, Araip.AHX0C, Araip.P8PG3,
Araip.VU25P, Araip.3MW2J, Araip.0KL68, Araip.JU9YN, Araip.YW9ZR, Araip.R8DJ1, Araip.BA81X, Araip.70K3K, Araip.U7I7D, Araip.9HJ5A, Araip.9K3G2, Araip.JD4SK, Araip.12PZA, Araip.Z8B8L, Araip.GNI9G, Araip.HEV7G, Araip.0Y7II, Araip.UE0CZ, Araip.QVM0D, Araip.5D22S, Araip.ESV2B, Araip.U3D0D, Araip.MW3CX, Araip.291LW, Araip.2G3XY,
Araip.U4S4B, Araip.CIP7Q, Araip.V88QY, Araip.XR239, Araip.8HG4H, Araip.VE1A8, Araip.UZ8T0, Araip.MR14S, Araip.GW5CY, Araip.QXZ7K, Araip.T4FCA, Araip.8T3QY, Araip.Z84HF, Araip.FF77E, Araip.094ZN, Araip.D6Z0F, Araip.X04AX, Araip.UD5FE, Araip.WAS0J, Araip.QTU2G, Araip.DRI69, Araip.G3FGY, Araip.H485M, Araip.SA4AT, Araip.NQ6IF

Regulon: Araip.C9WC5 targets
